A KEGG organism pathway
Organism: Nicotiana attenuata (coyote tobacco) (Eukaryotes > Plants > Eudicots > Nightshade family)
The steps and any description are KEGG's general ones. This genome's genes are matched to them by orthology.

## Reactions
GDP-L-fucose + [Protein]-L-serine <=> GDP + G13052 (R09295, EC 2.4.1.221). Catalysed by peptide-O-fucosyltransferase: 109223970, 109229046.
UDP-N-acetyl-D-glucosamine + [Protein]-L-serine <=> UDP + G12573 (R09304, EC 2.4.1.255). Catalysed by protein O-GlcNAc transferase: 109208218, 109239695, 109237750.

## Other genes on the map
109218517: peptidyl serine alpha-galactosyltransferase [K20781; EC 2.4.1.-]
109235390: hydroxyproline O-arabinosyltransferase 3-like [K20782; EC 2.4.2.58]
109233499: hydroxyproline O-arabinosyltransferase 1 [K20782; EC 2.4.2.58]
109211481: arabinosyltransferase RRA3-like [K20783; EC 2.4.2.-]
109212752: arabinosyltransferase XEG113 [K20784; EC 2.4.2.-]

Name of this pathway: Other types of O-glycan biosynthesis - Nicotiana attenuata (coyote tobacco)
KEGG pathway nau00514
Class: Metabolism > Glycan biosynthesis and metabolism
